# Phytohormone action > brassinosteroid > perception and signal transduction > transcription factor (BES/BZR)

Organism: Magnolia biondii
Source: MapMan bin assignment (PLAZA 5.0)

Genes assigned to this bin (3):
- MBI16_g43110_MAGBIO
- MBI06_g16573_MAGBIO
- MBI07_g00468_MAGBIO

Identifier: 11.3.2.4
Parent bin: Phytohormone action > brassinosteroid > perception and signal transduction
